Regulon: AALP_AA4G200600 targets
Species: Arabis alpina
Database: PlantRegMap
Method: promoter motif matches that lie in conserved elements or pass the FunTFBS conservation filter

Targets with a functional binding site (FunTFBS) (27):
AALP_AA1G080500 AALP_AA1G169200 AALP_AA1G176300 AALP_AA1G296600 AALP_AA2G262600 AALP_AA3G027500 AALP_AA3G077200 AALP_AA3G086500 AALP_AA3G266500 AALP_AA4G070100 AALP_AA5G035700 AALP_AA6G119100 AALP_AA6G254700 AALP_AA6G304200 AALP_AA7G065200 AALP_AA7G070500 AALP_AA7G081600 AALP_AA7G116200 AALP_AA8G022700 AALP_AA8G038000 AALP_AA8G061400 AALP_AA8G109300 AALP_AA8G321900 AALP_AA8G436300 AALP_AA8G479700
AALP_AAs46147U000200 AALP_AAs59531U000300

Targets with a motif in a conserved element (121):
AALP_AA7G149100 AALP_AA6G040100 AALP_AA8G303900 AALP_AA6G064700 AALP_AA4G094200 AALP_AA6G114800 AALP_AA6G177400 AALP_AA3G106900 AALP_AA5G291400 AALP_AA6G354400 AALP_AA8G121000 AALP_AA8G497200 AALP_AA1G046300 AALP_AAs42083U000200 AALP_AA1G169000 AALP_AA5G031800 AALP_AAs42083U000100 AALP_AA1G347500 AALP_AA3G327100 AALP_AA7G198500 AALP_AA4G115400 AALP_AA6G123400 AALP_AA8G006000 AALP_AA4G021200 AALP_AA2G058900
AALP_AA6G267700 AALP_AA5G124300 AALP_AA6G321200 AALP_AA6G314200 AALP_AA6G058000 AALP_AA5G190000 AALP_AA7G196600 AALP_AA5G161300 AALP_AA8G440300 AALP_AA8G513400 AALP_AA5G171100 AALP_AA2G250700 AALP_AA3G217500 AALP_AA4G189400 AALP_AA6G130900 AALP_AA8G003200 AALP_AA1G227500 AALP_AA8G427500 AALP_AA8G394400 AALP_AA8G166500 AALP_AA5G070200 AALP_AA6G043800 AALP_AA5G016100 AALP_AAs39623U000200 AALP_AA2G140800
AALP_AA2G142200 AALP_AA7G110500 AALP_AA2G207300 AALP_AA2G050900 AALP_AA8G235700 AALP_AA5G141900 AALP_AA2G200100 AALP_AAs70636U000200 AALP_AAs39140U000300 AALP_AA8G505400 AALP_AA4G094000 AALP_AA3G171300 AALP_AA2G250900 AALP_AA6G064600 AALP_AA5G016200 AALP_AA8G499700 AALP_AA5G161200 AALP_AA8G003300 AALP_AA5G187700 AALP_AA8G507600 AALP_AA1G070600 AALP_AA3G193900 AALP_AA8G507100 AALP_AA6G017000 AALP_AAs42262U000400
AALP_AA3G340000 AALP_AA3G346100 AALP_AA8G233700 AALP_AA5G049800 AALP_AA8G374800 AALP_AA3G294200 AALP_AA3G250800 AALP_AA4G260100 AALP_AA4G193700 AALP_AA5G063600 AALP_AA8G424400 AALP_AA6G195700 AALP_AA1G075000 AALP_AA5G144800 AALP_AA7G203700 AALP_AA4G036000 AALP_AAs59562U000300 AALP_AA1G132900 AALP_AA3G130700 AALP_AA1G253300 AALP_AA7G212300 AALP_AA8G168000 AALP_AA6G040200 AALP_AAs73724U000100 AALP_AA4G193600
AALP_AA2G187200 AALP_AA8G123600 AALP_AA5G256100 AALP_AA8G025900 AALP_AA6G070200 AALP_AA5G112100 AALP_AA7G019500 AALP_AAs42556U000400 AALP_AA3G036600 AALP_AA3G122300 AALP_AA2G166700 AALP_AA6G106500 AALP_AA5G290500 AALP_AA6G333200 AALP_AA6G309600 AALP_AA6G057900 AALP_AA8G416300 AALP_AA8G499800 AALP_AA1G345900 AALP_AA3G051800 AALP_AA8G268700
